Pathway: Chloroalkane and chloroalkene degradation - Methylophaga nitratireducenticrescens
KEGG pathway mej00625
Organism: Methylophaga nitratireducenticrescens (Prokaryotes > Bacteria > other Gammaproteobacteria > Methylophaga)
Genes are placed on KEGG's reference pathway by orthology. The organism may not use every step.
Class: Metabolism > Xenobiotics biodegradation and metabolism

Reactions:
2-Chloroethanol => Chloroacetaldehyde. 2-Chloroethanol + 2 Ferricytochrome c <=> Chloroacetaldehyde + 2 Ferrocytochrome c + 2 H+ (R05285, EC 1.1.2.8). Catalysed by alcohol dehydrogenase (cytochrome c): Q7A_2587.
2-Chloroethanol => Chloroacetaldehyde. 2-Chloroethanol + 2 Ferricytochrome cL <=> Chloroacetaldehyde + 2 Ferrocytochrome cL + 2 H+ (R09128, EC 1.1.2.7). Catalysed by methanol dehydrogenase (cytochrome c) subunit 1: Q7A_537; methanol dehydrogenase (cytochrome c) subunit 2: Q7A_534.
